Protein biosynthesis > ribosome biogenesis > large ribosomal subunit (LSU) > LSU proteome
Zoysia japonica ssp. nagirizaki, MapMan bin assignment (PLAZA 5.0)

Identifier: 17.1.2.1
Parent bin: Protein biosynthesis > ribosome biogenesis > large ribosomal subunit (LSU)
Child terms with annotated genes: Protein biosynthesis > ribosome biogenesis > large ribosomal subunit (LSU) > LSU proteome > component RPL3 (3); Protein biosynthesis > ribosome biogenesis > large ribosomal subunit (LSU) > LSU proteome > component RPL10a (2); Protein biosynthesis > ribosome biogenesis > large ribosomal subunit (LSU) > LSU proteome > component RPL11 (3); Protein biosynthesis > ribosome biogenesis > large ribosomal subunit (LSU) > LSU proteome > component RPL12 (3); Protein biosynthesis > ribosome biogenesis > large ribosomal subunit (LSU) > LSU proteome > component RPL13 (1); Protein biosynthesis > ribosome biogenesis > large ribosomal subunit (LSU) > LSU proteome > component RPL13a (1); Protein biosynthesis > ribosome biogenesis > large ribosomal subunit (LSU) > LSU proteome > component RPL14 (4); Protein biosynthesis > ribosome biogenesis > large ribosomal subunit (LSU) > LSU proteome > component RPL15 (4); Protein biosynthesis > ribosome biogenesis > large ribosomal subunit (LSU) > LSU proteome > component RPL17 (3); Protein biosynthesis > ribosome biogenesis > large ribosomal subunit (LSU) > LSU proteome > component RPL18 (4); Protein biosynthesis > ribosome biogenesis > large ribosomal subunit (LSU) > LSU proteome > component RPL18a (4); Protein biosynthesis > ribosome biogenesis > large ribosomal subunit (LSU) > LSU proteome > component RPL4 (3); Protein biosynthesis > ribosome biogenesis > large ribosomal subunit (LSU) > LSU proteome > component RPL19 (4); Protein biosynthesis > ribosome biogenesis > large ribosomal subunit (LSU) > LSU proteome > component RPL21 (4); Protein biosynthesis > ribosome biogenesis > large ribosomal subunit (LSU) > LSU proteome > component RPL22 (4); Protein biosynthesis > ribosome biogenesis > large ribosomal subunit (LSU) > LSU proteome > component RPL23 (1); Protein biosynthesis > ribosome biogenesis > large ribosomal subunit (LSU) > LSU proteome > component RPL23a (2); Protein biosynthesis > ribosome biogenesis > large ribosomal subunit (LSU) > LSU proteome > component RPL24 (2); Protein biosynthesis > ribosome biogenesis > large ribosomal subunit (LSU) > LSU proteome > component RPL26 (2); Protein biosynthesis > ribosome biogenesis > large ribosomal subunit (LSU) > LSU proteome > component RPL27 (4); Protein biosynthesis > ribosome biogenesis > large ribosomal subunit (LSU) > LSU proteome > component RPL27a (3); Protein biosynthesis > ribosome biogenesis > large ribosomal subunit (LSU) > LSU proteome > component RPL28 (2); Protein biosynthesis > ribosome biogenesis > large ribosomal subunit (LSU) > LSU proteome > component RPL5 (2); Protein biosynthesis > ribosome biogenesis > large ribosomal subunit (LSU) > LSU proteome > component RPL29 (2); Protein biosynthesis > ribosome biogenesis > large ribosomal subunit (LSU) > LSU proteome > component RPL30 (1); Protein biosynthesis > ribosome biogenesis > large ribosomal subunit (LSU) > LSU proteome > component RPL31 (3); Protein biosynthesis > ribosome biogenesis > large ribosomal subunit (LSU) > LSU proteome > component RPL32 (5); Protein biosynthesis > ribosome biogenesis > large ribosomal subunit (LSU) > LSU proteome > component RPL34 (6); Protein biosynthesis > ribosome biogenesis > large ribosomal subunit (LSU) > LSU proteome > component RPL35 (5); Protein biosynthesis > ribosome biogenesis > large ribosomal subunit (LSU) > LSU proteome > component RPL35a (4); Protein biosynthesis > ribosome biogenesis > large ribosomal subunit (LSU) > LSU proteome > component RPL36 (2); Protein biosynthesis > ribosome biogenesis > large ribosomal subunit (LSU) > LSU proteome > component RPL36a (4); Protein biosynthesis > ribosome biogenesis > large ribosomal subunit (LSU) > LSU proteome > component RPL37 (4); Protein biosynthesis > ribosome biogenesis > large ribosomal subunit (LSU) > LSU proteome > component RPL6 (4); Protein biosynthesis > ribosome biogenesis > large ribosomal subunit (LSU) > LSU proteome > component RPL37a (5); Protein biosynthesis > ribosome biogenesis > large ribosomal subunit (LSU) > LSU proteome > component RPL38 (2); Protein biosynthesis > ribosome biogenesis > large ribosomal subunit (LSU) > LSU proteome > component RPL39 (3); Protein biosynthesis > ribosome biogenesis > large ribosomal subunit (LSU) > LSU proteome > component RPL41 (4); Protein biosynthesis > ribosome biogenesis > large ribosomal subunit (LSU) > LSU proteome > component RPP0 (2); Protein biosynthesis > ribosome biogenesis > large ribosomal subunit (LSU) > LSU proteome > component RPP1 (2); Protein biosynthesis > ribosome biogenesis > large ribosomal subunit (LSU) > LSU proteome > component RPP2 (5); Protein biosynthesis > ribosome biogenesis > large ribosomal subunit (LSU) > LSU proteome > component RPP3 (2); Protein biosynthesis > ribosome biogenesis > large ribosomal subunit (LSU) > LSU proteome > component RPL7 (4); Protein biosynthesis > ribosome biogenesis > large ribosomal subunit (LSU) > LSU proteome > component RPL7a (3); Protein biosynthesis > ribosome biogenesis > large ribosomal subunit (LSU) > LSU proteome > component RPL8 (2); Protein biosynthesis > ribosome biogenesis > large ribosomal subunit (LSU) > LSU proteome > component RPL9 (3); Protein biosynthesis > ribosome biogenesis > large ribosomal subunit (LSU) > LSU proteome > component RPL10 (3)

Protein biosynthesis > ribosome biogenesis > large ribosomal subunit (LSU) > LSU proteome > component RPL3 (3):
Zjn_sc00028.1.g01580.1.sm.mkhc, Zjn_sc00031.1.g01900.1.sm.mkhc, Zjn_sc00205.1.g00340.1.sm.mkhc

Protein biosynthesis > ribosome biogenesis > large ribosomal subunit (LSU) > LSU proteome > component RPL10a (2):
Zjn_sc00061.1.g01460.1.am.mkhc, Zjn_sc00078.1.g03150.1.sm.mkhc

Protein biosynthesis > ribosome biogenesis > large ribosomal subunit (LSU) > LSU proteome > component RPL11 (3):
- Zjn_sc00008.1.g07540.1.sm.mkhc
- Zjn_sc00018.1.g00140.1.sm.mkhc
- Zjn_sc00026.1.g01500.1.am.mkhc

Protein biosynthesis > ribosome biogenesis > large ribosomal subunit (LSU) > LSU proteome > component RPL12 (3):
- Zjn_sc00023.1.g01990.1.sm.mkhc
- Zjn_sc00004.1.g08980.1.sm.mk
- Zjn_sc00017.1.g05200.1.sm.mk

Protein biosynthesis > ribosome biogenesis > large ribosomal subunit (LSU) > LSU proteome > component RPL13 (1):
Zjn_sc00067.1.g01630.1.am.mkhc

Protein biosynthesis > ribosome biogenesis > large ribosomal subunit (LSU) > LSU proteome > component RPL13a (1):
Zjn_sc00014.1.g04700.1.sm.mkhc

Protein biosynthesis > ribosome biogenesis > large ribosomal subunit (LSU) > LSU proteome > component RPL14 (4):
- Zjn_sc00007.1.g12070.1.am.mkhc
- Zjn_sc00017.1.g00230.1.am.mkhc
- Zjn_sc00056.1.g02290.1.am.mkhc
- Zjn_sc00004.1.g00800.1.sm.mk

Protein biosynthesis > ribosome biogenesis > large ribosomal subunit (LSU) > LSU proteome > component RPL15 (4):
- Zjn_sc00051.1.g01440.1.sm.mkhc
- Zjn_sc00030.1.g03110.1.sm.mkhc
- Zjn_sc00001.1.g09760.1.sm.mkhc
- Zjn_sc00060.1.g01630.1.sm.mkhc

Protein biosynthesis > ribosome biogenesis > large ribosomal subunit (LSU) > LSU proteome > component RPL17 (3):
- Zjn_sc00007.1.g08800.1.sm.mkhc
- Zjn_sc00022.1.g05200.1.sm.mkhc
- Zjn_sc00157.1.g00080.1.sm.mkhc

Protein biosynthesis > ribosome biogenesis > large ribosomal subunit (LSU) > LSU proteome > component RPL18 (4):
- Zjn_sc00016.1.g04050.1.sm.mkhc
- Zjn_sc00024.1.g01130.1.am.mkhc
- Zjn_sc00001.1.g01060.1.sm.mkhc
- Zjn_sc00044.1.g04570.1.sm.mkhc

Protein biosynthesis > ribosome biogenesis > large ribosomal subunit (LSU) > LSU proteome > component RPL18a (4):
- Zjn_sc00009.1.g11850.1.sm.mkhc
- Zjn_sc00147.1.g00510.1.am.mkhc
- Zjn_sc00029.1.g01420.1.sm.mkhc
- Zjn_sc00029.1.g06190.1.sm.mkhc

Protein biosynthesis > ribosome biogenesis > large ribosomal subunit (LSU) > LSU proteome > component RPL4 (3):
Zjn_sc00138.1.g00020.1.am.mkhc, Zjn_sc00030.1.g02460.1.sm.mkhc, Zjn_sc00097.1.g01180.1.am.mkhc

Protein biosynthesis > ribosome biogenesis > large ribosomal subunit (LSU) > LSU proteome > component RPL19 (4):
Zjn_sc00002.1.g01860.1.sm.mkhc, Zjn_sc00003.1.g00950.1.sm.mkhc, Zjn_sc00013.1.g04380.1.sm.mkhc, Zjn_sc00014.1.g04240.1.sm.mkhc

Protein biosynthesis > ribosome biogenesis > large ribosomal subunit (LSU) > LSU proteome > component RPL21 (4):
- Zjn_sc00017.1.g07630.1.sm.mkhc
- Zjn_sc00020.1.g05750.1.sm.mkhc
- Zjn_sc00002.1.g14690.1.sm.mkhc
- Zjn_sc00003.1.g12840.1.sm.mkhc

Protein biosynthesis > ribosome biogenesis > large ribosomal subunit (LSU) > LSU proteome > component RPL22 (4):
Zjn_sc00044.1.g04520.1.am.mkhc, Zjn_sc00013.1.g03570.1.sm.mkhc, Zjn_sc00001.1.g01140.1.sm.mkhc, Zjn_sc00014.1.g03240.1.sm.mkhc

Protein biosynthesis > ribosome biogenesis > large ribosomal subunit (LSU) > LSU proteome > component RPL23 (1):
- Zjn_sc00017.1.g07510.1.am.mkhc

Protein biosynthesis > ribosome biogenesis > large ribosomal subunit (LSU) > LSU proteome > component RPL23a (2):
Zjn_sc00056.1.g01580.1.sm.mkhc, Zjn_sc00037.1.g01770.1.am.mkhc

Protein biosynthesis > ribosome biogenesis > large ribosomal subunit (LSU) > LSU proteome > component RPL24 (2):
Zjn_sc00004.1.g09690.1.am.mkhc, Zjn_sc00090.1.g00340.1.sm.mkhc

Protein biosynthesis > ribosome biogenesis > large ribosomal subunit (LSU) > LSU proteome > component RPL26 (2):
- Zjn_sc00011.1.g04080.1.am.mk
- Zjn_sc00005.1.g06260.1.am.mk

Protein biosynthesis > ribosome biogenesis > large ribosomal subunit (LSU) > LSU proteome > component RPL27 (4):
Zjn_sc00004.1.g10920.1.am.mk, Zjn_sc00023.1.g04020.1.am.mk, Zjn_sc00047.1.g00780.1.am.mk, Zjn_sc00138.1.g00930.1.am.mk

Protein biosynthesis > ribosome biogenesis > large ribosomal subunit (LSU) > LSU proteome > component RPL27a (3):
Zjn_sc00001.1.g03910.1.am.mk Zjn_sc00044.1.g01590.1.am.mk Zjn_sc00045.1.g03300.1.sm.mk

Protein biosynthesis > ribosome biogenesis > large ribosomal subunit (LSU) > LSU proteome > component RPL28 (2):
- Zjn_sc00027.1.g03140.1.am.mkhc
- Zjn_sc00012.1.g02840.1.sm.mkhc

Protein biosynthesis > ribosome biogenesis > large ribosomal subunit (LSU) > LSU proteome > component RPL5 (2):
Zjn_sc00009.1.g03810.1.am.mkhc, Zjn_sc00034.1.g04450.1.sm.mkhc

Protein biosynthesis > ribosome biogenesis > large ribosomal subunit (LSU) > LSU proteome > component RPL29 (2):
- Zjn_sc00016.1.g00670.1.sm.mkhc
- Zjn_sc00098.1.g00370.1.sm.mkhc

Protein biosynthesis > ribosome biogenesis > large ribosomal subunit (LSU) > LSU proteome > component RPL30 (1):
- Zjn_sc00043.1.g02850.1.am.mkhc

Protein biosynthesis > ribosome biogenesis > large ribosomal subunit (LSU) > LSU proteome > component RPL31 (3):
- Zjn_sc00022.1.g03070.1.sm.mkhc
- Zjn_sc00146.1.g00330.1.sm.mkhc
- Zjn_sc00292.1.g00050.1.sm.mkhc

Protein biosynthesis > ribosome biogenesis > large ribosomal subunit (LSU) > LSU proteome > component RPL32 (5):
- Zjn_sc00008.1.g08840.1.am.mk
- Zjn_sc00078.1.g01140.1.sm.mkhc
- Zjn_sc00015.1.g06220.1.sm.mkhc
- Zjn_sc00008.1.g08810.1.sm.mkhc
- Zjn_sc00018.1.g01210.1.sm.mkhc

Protein biosynthesis > ribosome biogenesis > large ribosomal subunit (LSU) > LSU proteome > component RPL34 (6):
- Zjn_sc00015.1.g01870.1.sm.mkhc
- Zjn_sc00039.1.g03490.1.sm.mkhc
- Zjn_sc00063.1.g01870.1.sm.mkhc
- Zjn_sc00071.1.g02380.1.am.mkhc
- Zjn_sc03289.1.g00010.1.am.mkhc
- Zjn_sc09745.1.g00010.1.am.mk

Protein biosynthesis > ribosome biogenesis > large ribosomal subunit (LSU) > LSU proteome > component RPL35 (5):
Zjn_sc00006.1.g05740.1.sm.mkhc, Zjn_sc00017.1.g05130.1.sm.mkhc, Zjn_sc00020.1.g03050.1.sm.mkhc, Zjn_sc00090.1.g01410.1.sm.mkhc, Zjn_sc00194.1.g00280.1.sm.mk

Protein biosynthesis > ribosome biogenesis > large ribosomal subunit (LSU) > LSU proteome > component RPL35a (4):
Zjn_sc00004.1.g01510.1.sm.mkhc, Zjn_sc00007.1.g02660.1.sm.mkhc, Zjn_sc00049.1.g02640.1.am.mkhc, Zjn_sc00066.1.g02530.1.sm.mkhc

Protein biosynthesis > ribosome biogenesis > large ribosomal subunit (LSU) > LSU proteome > component RPL36 (2):
Zjn_sc00025.1.g04220.1.am.mkhc, Zjn_sc00012.1.g06320.1.sm.mkhc

Protein biosynthesis > ribosome biogenesis > large ribosomal subunit (LSU) > LSU proteome > component RPL36a (4):
- Zjn_sc00043.1.g00970.1.sm.mkhc
- Zjn_sc00060.1.g00140.1.sm.mkhc
- Zjn_sc00001.1.g08340.1.am.mkhc
- Zjn_sc00005.1.g08130.1.sm.mkhc

Protein biosynthesis > ribosome biogenesis > large ribosomal subunit (LSU) > LSU proteome > component RPL37 (4):
- Zjn_sc00155.1.g00480.1.sm.mkhc
- Zjn_sc00023.1.g06980.1.sm.mkhc
- Zjn_sc00004.1.g14030.1.sm.mkhc
- Zjn_sc00152.1.g00280.1.sm.mkhc

Protein biosynthesis > ribosome biogenesis > large ribosomal subunit (LSU) > LSU proteome > component RPL6 (4):
Zjn_sc00006.1.g00820.1.sm.mkhc Zjn_sc00017.1.g01890.1.sm.mkhc Zjn_sc00037.1.g02850.1.sm.mkhc Zjn_sc00056.1.g00230.1.am.mkhc

Protein biosynthesis > ribosome biogenesis > large ribosomal subunit (LSU) > LSU proteome > component RPL37a (5):
Zjn_sc00012.1.g02050.1.am.mkhc, Zjn_sc00027.1.g02160.1.sm.mkhc, Zjn_sc00029.1.g02230.1.sm.mkhc, Zjn_sc00047.1.g01490.1.sm.mkhc, Zjn_sc00138.1.g00400.1.am.mkhc

Protein biosynthesis > ribosome biogenesis > large ribosomal subunit (LSU) > LSU proteome > component RPL38 (2):
Zjn_sc00078.1.g02210.1.sm.mkhc, Zjn_sc00015.1.g07060.1.sm.mkhc

Protein biosynthesis > ribosome biogenesis > large ribosomal subunit (LSU) > LSU proteome > component RPL39 (3):
- Zjn_sc00007.1.g01970.1.am.mkhc
- Zjn_sc00049.1.g01920.1.sm.mkhc
- Zjn_sc00066.1.g02010.1.sm.mkhc

Protein biosynthesis > ribosome biogenesis > large ribosomal subunit (LSU) > LSU proteome > component RPL41 (4):
Zjn_sc00013.1.g06140.1.sm.mkhc Zjn_sc00014.1.g06440.1.sm.mkhc Zjn_sc00063.1.g02910.1.sm.mkhc Zjn_sc00071.1.g01250.1.am.mkhc

Protein biosynthesis > ribosome biogenesis > large ribosomal subunit (LSU) > LSU proteome > component RPP0 (2):
Zjn_sc00063.1.g02810.1.am.mkhc, Zjn_sc00071.1.g01330.1.am.mkhc

Protein biosynthesis > ribosome biogenesis > large ribosomal subunit (LSU) > LSU proteome > component RPP1 (2):
- Zjn_sc00063.1.g03380.1.sm.mkhc
- Zjn_sc00071.1.g00710.1.sm.mkhc

Protein biosynthesis > ribosome biogenesis > large ribosomal subunit (LSU) > LSU proteome > component RPP2 (5):
Zjn_sc00012.1.g05610.1.sm.mkhc, Zjn_sc00025.1.g03400.1.sm.mkhc, Zjn_sc00030.1.g02850.1.am.mk, Zjn_sc00051.1.g01310.1.sm.mkhc, Zjn_sc00051.1.g01320.1.sm.mkhc

Protein biosynthesis > ribosome biogenesis > large ribosomal subunit (LSU) > LSU proteome > component RPP3 (2):
Zjn_sc00008.1.g01350.1.sm.mkhc, Zjn_sc00068.1.g02380.1.sm.mkhc

Protein biosynthesis > ribosome biogenesis > large ribosomal subunit (LSU) > LSU proteome > component RPL7 (4):
Zjn_sc00142.1.g00100.1.sm.mkhc, Zjn_sc01965.1.g00010.1.am.mkhc, Zjn_sc00078.1.g02240.1.sm.mkhc, Zjn_sc00004.1.g09390.1.sm.mkhc

Protein biosynthesis > ribosome biogenesis > large ribosomal subunit (LSU) > LSU proteome > component RPL7a (3):
- Zjn_sc00018.1.g01010.1.sm.mkhc
- Zjn_sc00078.1.g01640.1.sm.mkhc
- Zjn_sc00008.1.g08470.1.sm.mkhc

Protein biosynthesis > ribosome biogenesis > large ribosomal subunit (LSU) > LSU proteome > component RPL8 (2):
Zjn_sc00038.1.g02540.1.sm.mkhc, Zjn_sc00128.1.g00810.1.sm.mkhc

Protein biosynthesis > ribosome biogenesis > large ribosomal subunit (LSU) > LSU proteome > component RPL9 (3):
- Zjn_sc00141.1.g00890.1.sm.mkhc
- Zjn_sc00152.1.g00110.1.sm.mkhc
- Zjn_sc00184.1.g00050.1.am.mkhc

Protein biosynthesis > ribosome biogenesis > large ribosomal subunit (LSU) > LSU proteome > component RPL10 (3):
Zjn_sc00147.1.g00530.1.am.mkhc, Zjn_sc00014.1.g00790.1.sm.mkhc, Zjn_sc00003.1.g01380.1.am.mkhc
